Organism: Nitrincola lacisaponensis. Proteins placed by automatic annotation (unreviewed entries).

Member: dTDP-4-dehydrorhamnose 3,5-epimerase (EC 5.1.3.13). Genes: ADINL_2364 (A0A063Y245)
  dTDP-4-dehydro-6-deoxy-alpha-D-glucose = dTDP-4-dehydro-beta-L-rhamnose [RHEA:16969]
Member: dTDP-4-dehydrorhamnose reductase (EC 1.1.1.133). Genes: ADINL_2365 (A0A063Y385), ADINL_0872 (A0A063Y552), ADINL_0229 (A0A063Y8U1)
  dTDP-beta-L-rhamnose + NADP(+) = dTDP-4-dehydro-beta-L-rhamnose + NADPH + H(+) [RHEA:21796]

Pathway: dTDP-L-rhamnose biosynthesis (carbohydrate biosynthesis) in Nitrincola lacisaponensis.
